Oxidative phosphorylation - Ligilactobacillus salivarius CECT 5713
KEGG pathway lsi00190
Organism: Ligilactobacillus salivarius CECT 5713 (Prokaryotes > Bacteria > Bacilli > Ligilactobacillus)
Projected from a reference pathway through KEGG orthologs, so not all of it need apply to this organism.
Class: Metabolism > Energy metabolism

## Genes
atpB (HN6_00531): ATP synthase subunit a [K02108]
atpF (HN6_00532): ATP synthase subunit b (ATP synthase F(0) sector subunit b) (F-type ATPase subunit b) (F-ATPase subunit b) (ATPase subunit I) [K02109]
atpH (HN6_00533): ATP synthase subunit delta (ATP synthase F(1) sector subunit delta) (F-type ATPase subunit delta) (F-ATPase subunit delta) [K02113]
atpA (HN6_00534): ATP synthase subunit alpha (F-ATPase subunit alpha) (ATP synthase F1 sector subunit alpha) [K02111; EC 7.1.2.2, 7.2.2.1]
atpG (HN6_00535): ATP synthase gamma chain (ATP synthase F1 sector gamma subunit) (F-ATPase gamma subunit) [K02115]
atpD (HN6_00536): ATP synthase subunit beta (F-ATPase subunit beta) (ATP synthase F1 sector subunit beta) [K02112; EC 7.1.2.2, 7.2.2.1]
ppa (HN6_00690): Inorganic pyrophosphatase [K15986; EC 3.6.1.1]
ndh (HN6_00847): NADH dehydrogenase [K03885; EC 1.6.5.9]
cydB (HN6_00852): Cytochrome d ubiquinol oxidase subunit II [K00426; EC 7.1.1.7]
cydA (HN6_00853): Cytochrome d ubiquinol oxidase subunit I [K00425; EC 7.1.1.7]

## Compounds on the reference map, across all species
H2O; ATP; NAD+; NADH; Oxygen; ADP; Orthophosphate; Diphosphate; Succinate; H+; Fumarate; Triphosphate
